Reactions with no subsystem in Nonlabens marinus S1 08
Subsystem of EMBL GEMs Nonlabens marinus S1 08, a genome-scale metabolic model of Nonlabens marinus S1 08. It holds 16 reactions and 12 genes.

1. L-alanine dehydrogenase (ALAD_syn), EC 1.4.1.1
   H+ + NADH + Ammonium + Pyruvate → L-Alanine + H2O + NAD+  (cytosol)
   Genes: WP_041496710.1

2. Biomass reaction (Growth)
   0.000215957 10-Formyltetrahydrofolate + 0.497466 L-Alanine + 0.000215957 S-Adenosyl-L-methionine + 0.286451 L-Arginine + 0.233442 L-Asparagine + 0.233442 L-Aspartate + 52.4155 ATP + 0.00504062 Calcium + 0.00504062 Chloride + 0.000557809 CoA + 9.68419e-05 Co2+ + 0.129292 CTP + 0.000686609 Cu2+ + 0.0886878 L-Cysteine + 0.0253397 DATP + 0.0261638 DCTP + 0.0261638 DGTP + 0.0253397 DTTP + 0.000215957 FAD + 0.00650293 Fe2+ + 0.00756142 Fe3+ + 0.254849 L-Glutamine + 0.254849 L-Glutamate + 0.59329 Glycine + 0.208303 GTP + 47.0666 H2O + 0.0917461 L-Histidine + 0.281354 L-Isoleucine + 0.189029 Potassium + 0.436303 L-Leucine + 0.332324 L-Lysine + 0.148832 L-Methionine + 0.00840103 Magnesium + 0.000215957 5,10-Methylenetetrahydrofolate + 0.000669178 Mn2+ + 9.68419e-05 Menaquinol 8 + 0.00177318 NAD+ + 0.000432883 NADP+ + 0.179414 L-Phenylalanine + 0.214074 L-Proline + 0.000215957 Pyridoxal 5'-phosphate + 0.000215957 Riboflavin + 0.208977 L-Serine + 0.004201 Sulfate + 0.000215957 5,6,7,8-Tetrahydrofolate + 0.000215957 Thiamine diphosphate + 0.245675 L-Threonine + 0.0550478 L-Tryptophan + 0.133541 L-Tyrosine + 0.0968419 Undecaprenyl-diphospho-N-acetylmuramoyl-(N-acetylglucosamine)-L-ala-D-glu-meso-2,6-diaminopimeloyl-D-ala-D-ala + 0.139553 UTP + 0.409798 L-Valine + 0.000330231 Zinc → 52.2462 ADP + 52.2462 H+ + 52.242 Phosphate + 0.749462 Diphosphate  (cytosol)

3. Arsenate reductase (thioredoxin) (ASR2), EC 1.20.4.4
   Arsenate + Reduced thioredoxin → Arsenite + H2O + Oxidized thioredoxin  (cytosol)
   Genes: WP_041495524.1

4. 4 carboxymuconolactone decarboxylase (CMLDC), EC 4.1.1.44
   4-Carboxymuconolactone → CO2 + H+ + 5-Oxo-4,5-dihydrofuran-2-acetate  (cytosol)
   Genes: WP_041496314.1

5. CYSS2, EC 2.5.1.47
   O-Acetyl-L-serine + Thiosulfate → Acetate + S-Sulfo-L-cysteine  (cytosol)
   Genes: WP_041494858.1

6. Cysteine transaminase irreversible (CYSTAi), EC 2.6.1.3
   L-Glutamate + Mercaptopyruvate → 2-Oxoglutarate + L-Cysteine  (cytosol)

7. Cystathionine b synthase (CYSTS_2)
   L-Homocysteine + L-Serine → H2O + L Cystathionine  (cytosol)

8. Cystathionine g lyase (CYSTGL_1)
   H2O + L Cystathionine → 2-Oxobutanoate + L-Cysteine + Ammonium  (cytosol)
   Genes: WP_041495294.1

9. 3 hydroxyacyl CoA dehydratase  3 hydroxydodecanoyl CoA (ECOAH5_2)
   (S)-3-Hydroxydodecanoyl-CoA ⇌ H2O + Trans Dodec 2 enoyl CoA  (cytosol)
   Genes: WP_041497581.1

10. 3 hydroxyacyl CoA dehydrogenase  acetoacetyl CoA (HACD1_2)
   Acetoacetyl-CoA + H+ + NADH ⇌ NAD+ + S 3 Hydroxybutyryl CoA  (cytosol)
   Genes: WP_041496530.1 or WP_041497128.1

11. 3 hydroxyacyl CoA dehydratase  3 hydroxybutanoyl CoA (ECOAH1_2)
   S 3 Hydroxybutyryl CoA ⇌ Crotonoyl-CoA + H2O  (cytosol)
   Genes: WP_041497581.1

12. Hydroxymethylglutaryl CoA synthase (ir) (HMGCOASi), EC 2.3.3.10
   Acetoacetyl-CoA + Acetyl-CoA + H2O → CoA + H+ + Hydroxymethylglutaryl CoA  (cytosol)

13. Hydroxymethylglutaryl CoA reductase (ir) (HMGCOARi), EC 1.1.1.34
   2 H+ + 2 NADPH + Hydroxymethylglutaryl CoA → CoA + 2 NADP+ + R Mevalonate  (cytosol)
   Genes: WP_041496050.1

14. IMP cyclohydrolase (ICH), EC 3.5.4.10
   5-Formamido-1-(5-phospho-D-ribosyl)imidazole-4-carboxamide → H2O + IMP  (cytosol)
   Genes: WP_041496036.1

15. Phosphoglycerate kinase (PGK_1)
   3-Phospho-D-glyceroyl phosphate + ADP ⇌ 3-Phospho-D-glycerate + ATP  (cytosol)
   Genes: WP_041495548.1

16. Phosphoglycerate mutase (PGM_1), EC 5.4.2.12
   3-Phospho-D-glycerate ⇌ D-Glycerate 2-phosphate  (cytosol)
   Genes: WP_041497534.1

Genes: WP_041496710.1, WP_041495524.1, WP_041496314.1, WP_041494858.1, WP_041495294.1, WP_041497581.1, WP_041496530.1, WP_041497128.1, WP_041496050.1, WP_041496036.1, WP_041495548.1, WP_041497534.1